7-cyano-7-deazaguanine biosynthesis in Mariprofundus ferrinatatus

Class: Purine metabolism. Proteins placed by automatic annotation (unreviewed entries).

Member: 6-carboxytetrahydropterin synthase (EC 4.1.2.50). Genes: Ga0123462_0789 (A0A2K8L5Y7)
  7,8-dihydroneopterin 3'-triphosphate + H2O = 6-carboxy-5,6,7,8-tetrahydropterin + triphosphate + acetaldehyde + 2 H(+) [RHEA:27966]
Member: 7-carboxy-7-deazaguanine synthase (EC 4.3.99.3). Genes: queE (Ga0123462_1022, A0A2K8L7Q0)
  6-carboxy-5,6,7,8-tetrahydropterin + H(+) = 7-carboxy-7-carbaguanine + NH4(+) [RHEA:27974]
Member: 7-cyano-7-deazaguanine synthase (EC 6.3.4.20). Genes: queC (Ga0123462_1023, A0A2K8L457)
  7-carboxy-7-carbaguanine + NH4(+) + 2 ATP = 7-cyano-7-carbaguanine + 2 AMP + 2 diphosphate + 2 H(+) [RHEA:27982]
